Organism: Candidatus Defluviicoccus seviourii. Proteins placed by automatic annotation (unreviewed entries).

Other members. Genes: treZ (DF3PA_180038, A0A564WDG4)

Pathway: trehalose biosynthesis (glycan biosynthesis) in Candidatus Defluviicoccus seviourii.
